A KEGG organism pathway
Organism: Paraburkholderia phenoliruptrix (Prokaryotes > Bacteria > Betaproteobacteria > Paraburkholderia)
The steps and any description are KEGG's general ones. This genome's genes are matched to them by orthology.

Reaction sequence 1 (genes listed for only part of it):
(1) Pyruvate => (R)-2-Methylmalate. Reaction R07399. No gene is listed for this step.
(2) (R)-2-Methylmalate <=> 2-Methylmaleate. (R)-2-Methylmalate <=> 2-Methylmaleate + H2O (R03896, EC 4.2.1.35). Catalysed by 3-isopropylmalate/(R)-2-methylmalate dehydratase large subunit: BUPH_05502, BUPH_01464; 3-isopropylmalate/(R)-2-methylmalate dehydratase small subunit: BUPH_05501, BUPH_01465.
(3) 2-Methylmaleate <=> D-erythro-3-Methylmalate. 2-Methylmaleate + H2O <=> D-erythro-3-Methylmalate (R03898, EC 4.2.1.35). Catalysed by 3-isopropylmalate/(R)-2-methylmalate dehydratase large subunit: BUPH_05502, BUPH_01464; 3-isopropylmalate/(R)-2-methylmalate dehydratase small subunit: BUPH_05501, BUPH_01465.
(4) D-erythro-3-Methylmalate <=> 2-Oxobutanoate. 2-Oxobutanoate + CO2 + NADH + H+ <=> D-erythro-3-Methylmalate + NAD+ (R00994, EC 1.1.1.85). Catalysed by 3-isopropylmalate dehydrogenase: BUPH_01466.

Further reactions:
  Pyruvate => Parapyruvate. Parapyruvate <=> 2 Pyruvate (R00008, EC 4.1.3.17). Catalysed by 4-hydroxy-4-methyl-2-oxoglutarate aldolase: BUPH_02690.
  Pyruvate => (S)-2-Acetolactate. (S)-2-Acetolactate + CO2 <=> 2 Pyruvate (R00226, EC 2.2.1.6). Catalysed by acetolactate synthase I/II/III large subunit: BUPH_03829, ilvG (BUPH_08256), BUPH_05229, BUPH_05174, BUPH_08504, BUPH_01293, BUPH_04922; acetolactate synthase I/III small subunit: BUPH_05173.
  Itaconate <=> Itaconyl-CoA. ATP + Itaconate + CoA <=> ADP + Orthophosphate + Itaconyl-CoA (R02404, EC 6.2.1.5). Catalysed by succinyl-CoA synthetase alpha subunit: BUPH_03466; succinyl-CoA synthetase beta subunit: BUPH_03467.

Name of this pathway: C5-Branched dibasic acid metabolism - Paraburkholderia phenoliruptrix
KEGG pathway bpx00660
Class: Metabolism > Carbohydrate metabolism
